MapMan bin: Vesicle trafficking > post-Golgi trafficking > vesicle tethering > Golgin-mediated tethering > golgin (CASP)
Species: Saccharum spontaneum
Database: MapMan bin assignment (PLAZA 5.0)
Identifier: 22.3.4.10.2
Parent bin: Vesicle trafficking > post-Golgi trafficking > vesicle tethering > Golgin-mediated tethering

Genes assigned to this bin (3):
- Sspon.01G0047100-1B
- Sspon.01G0047100-2C
- Sspon.01G0047100-3D
